Metabolic network seed_Seed71421_1 of Haemophilus influenzae (strain ATCC 51907 / DSM 11121 / KW20 / Rd): one group of reactions.

- hydrogen peroxide reductase (thioredoxin) (rxn09296): H2O2 + Thioredoxin => trdox + 2 H2O [cytoplasm]. Genes: peg.83
- hydrogen-peroxide:hydrogen-peroxide oxidoreductase (rxn00006): 2 H2O2 => O2 + 2 H2O [cytoplasm]. Genes: peg.894

Group: Oxidoreductases: acting on a peroxide as acceptor (EC 1.11)
